Organism: Galbula dea. Proteins placed by automatic annotation (unreviewed entries).

Member: cholesterol monooxygenase (side-chain-cleaving) (EC 1.14.15.6). Genes: Cyp11a1_1 (GALDEA_R03440, A0A7K9SQJ0), Cyp11a1_2 (GALDEA_R15878, A0A7K9SRP0)
  6 reduced [adrenodoxin] + cholesterol + 3 O2 + 6 H(+) = 4-methylpentanal + pregnenolone + 6 oxidized [adrenodoxin] + 4 H2O [RHEA:35739]

Pathway: C21-steroid hormone metabolism (lipid metabolism) in Galbula dea.
